Polypeptide chain elongation in Penicillium camemberti FM 013

Class: Protein biosynthesis. Proteins placed by automatic annotation (unreviewed entries).

Member. Genes: PCAMFM013_S018g000245 (A0A0G4PJG2)
  ATP + H2O = ADP + phosphate + H(+) [RHEA:13065]
Other members. Genes: MEF1 (PCAMFM013_S010g000206, A0A0G4PBT0)
